N(7)-methylguanine-tRNA biosynthesis in Amazona aestiva

Class: tRNA modification. Proteins placed by automatic annotation (unreviewed entries).

Other members. Genes: AAES_103358 (A0A0Q3TGR8)
